Cell cycle organisation > DNA replication
Acer truncatum, MapMan bin assignment (PLAZA 5.0)

Identifier: 13.2
Parent bin: Cell cycle organisation
Child terms with annotated genes: Cell cycle organisation > DNA replication > preinitiation (22); Cell cycle organisation > DNA replication > initiation (10); Cell cycle organisation > DNA replication > elongation (27); Cell cycle organisation > DNA replication > maturation (9); Cell cycle organisation > DNA replication > telomere replication (20); Cell cycle organisation > DNA replication > endoreduplication (2)

Cell cycle organisation > DNA replication > preinitiation (22):
- Atru.chr10.1316
- Atru.chr10.946
- Atru.chr10.952
- Atru.chr10.956
- Atru.chr11.1801
- Atru.chr11.2587
- Atru.chr11.333
- Atru.chr11.340
- Atru.chr12.1475
- Atru.chr12.159
- Atru.chr12.1871
- Atru.chr13.1435
- Atru.chr2.3576
- Atru.chr3.2739
- Atru.chr4.774
- Atru.chr5.1004
- Atru.chr5.1647
- Atru.chr5.3105
- Atru.chr5.509
- Atru.chr7.190
- Atru.chr8.1940
- Atru.chr9.3

Cell cycle organisation > DNA replication > initiation (10):
- Atru.chr6.1420
- Atru.chr6.1214
- Atru.chr8.2554
- Atru.chr5.1036
- Atru.chr1.3057
- Atru.chr4.3042
- Atru.BG.159.p
- Atru.chr12.29
- Atru.chr5.3311
- Atru.chr12.445

Cell cycle organisation > DNA replication > elongation (27):
- Atru.chr11.2353
- Atru.chr13.1511
- Atru.chr9.2010
- Atru.chr2.2062
- Atru.chr3.3336
- Atru.chr12.1824
- Atru.chr3.1303
- Atru.chr13.1538
- Atru.chr8.1429
- Atru.chr7.608
- Atru.chr4.962
- Atru.chr7.1669
- Atru.chr3.3238
- Atru.BG.107.p
- Atru.chr7.2568
- Atru.chr7.2627
- Atru.chr9.564
- Atru.chr3.4053
- Atru.chr11.2256
- Atru.chr10.1169
- Atru.chr8.1484
- Atru.chr11.2241
- Atru.chr9.1557
- Atru.chr3.306
- Atru.chr11.2352
- Atru.chr2.1514
- Atru.chr8.1111

Cell cycle organisation > DNA replication > maturation (9):
- Atru.BG.264.p
- Atru.chr12.1043
- Atru.chr12.1514
- Atru.chr12.2220
- Atru.chr3.3525
- Atru.chr5.137
- Atru.chr5.23
- Atru.chr5.51
- Atru.chr9.43

Cell cycle organisation > DNA replication > telomere replication (20):
Atru.chr1.1043 Atru.chr1.2191 Atru.chr1.2192 Atru.chr1.3913_Atru.chr1.3914 Atru.chr1.3918 Atru.chr1.59 Atru.chr11.730 Atru.chr11.731 Atru.chr12.424 Atru.chr13.613 Atru.chr3.3982 Atru.chr3.3985 Atru.chr5.1487 Atru.chr5.2784_Atru.chr5.2785 Atru.chr5.2799_Atru.chr5.2800 Atru.chr6.3448 Atru.chr8.1841 Atru.chr8.1987 Atru.chr9.1709 Atru.chr9.1725

Cell cycle organisation > DNA replication > endoreduplication (2):
Atru.BG.202.p, Atru.chr3.2503
